L-isoleucine biosynthesis in Heterodermia speciosa

Class: Amino-acid biosynthesis. Proteins placed by automatic annotation (unreviewed entries).

Sub-pathway: 2-oxobutanoate from L-threonine
Step 1 of 1: threonine ammonia-lyase (EC 4.3.1.19). Genes: ILV1 (HETSPECPRED_008399, A0A8H3G3V3)
  L-threonine = 2-oxobutanoate + NH4(+) [RHEA:22108]

Sub-pathway: L-isoleucine from 2-oxobutanoate
Step 1 of 4: acetolactate synthase (EC 2.2.1.6). Genes: ILV2 (HETSPECPRED_001104, A0A8H3PDX6)
  2 pyruvate + H(+) = (2S)-2-acetolactate + CO2 [RHEA:25249]
Step 2 of 4: ketol-acid reductoisomerase (NADP(+)) (EC 1.1.1.86); ketol-acid reductoisomerase [NAD(P)(+)] (EC 1.1.1.383). Genes: ILV5 (HETSPECPRED_007484, A0A8H3IVK7)
  (2R)-2,3-dihydroxy-3-methylbutanoate + NADP(+) = (2S)-2-acetolactate + NADPH + H(+) [RHEA:22068]
  (2R,3R)-2,3-dihydroxy-3-methylpentanoate + NADP(+) = (S)-2-ethyl-2-hydroxy-3-oxobutanoate + NADPH + H(+) [RHEA:13493]
Step 3 of 4: dihydroxy-acid dehydratase (EC 4.2.1.9). Genes: ILV3 (HETSPECPRED_007636, A0A8H3FTF7), HETSPECPRED_001298 (A0A8H3IGQ1)
  (2R)-2,3-dihydroxy-3-methylbutanoate = 3-methyl-2-oxobutanoate + H2O [RHEA:24809]
  (2R,3R)-2,3-dihydroxy-3-methylpentanoate = (S)-3-methyl-2-oxopentanoate + H2O [RHEA:27694]

Not placed at a step:
Other members. Genes: ILV6 (HETSPECPRED_004341, A0A8H3FBU2)
